DNA damage response > homologous recombination repair (HR) > Smc5-Smc6 complex > NSE1-NSE3-NSE4 subcomplex
Lupinus albus, MapMan bin assignment (PLAZA 5.0)

Identifier: 14.3.6.2
Parent bin: DNA damage response > homologous recombination repair (HR) > Smc5-Smc6 complex
Child terms with annotated genes: DNA damage response > homologous recombination repair (HR) > Smc5-Smc6 complex > NSE1-NSE3-NSE4 subcomplex > Kleisin-like bridging component NSE4 (2); DNA damage response > homologous recombination repair (HR) > Smc5-Smc6 complex > NSE1-NSE3-NSE4 subcomplex > ubiquitin ligase component NSE1 (1); DNA damage response > homologous recombination repair (HR) > Smc5-Smc6 complex > NSE1-NSE3-NSE4 subcomplex > component NSE3 (1)

DNA damage response > homologous recombination repair (HR) > Smc5-Smc6 complex > NSE1-NSE3-NSE4 subcomplex > Kleisin-like bridging component NSE4 (2):
Lalb_Chr02g0144431, Lalb_Chr06g0164511

DNA damage response > homologous recombination repair (HR) > Smc5-Smc6 complex > NSE1-NSE3-NSE4 subcomplex > ubiquitin ligase component NSE1 (1):
Lalb_Chr19g0127081

DNA damage response > homologous recombination repair (HR) > Smc5-Smc6 complex > NSE1-NSE3-NSE4 subcomplex > component NSE3 (1):
Lalb_Chr18g0059041
